superpathway of pyrimidine deoxyribonucleoside salvage

Organism: Lactococcus lactis 1064-C11
Source: Lactococcus_lactis_1064_C11_PGDB PathoLogic 1.0 (computationally predicted pathway/genome database)

Reactions in order:
[pyrimidine deoxyribonucleosides salvage]
1. H+ + H2O + 2'-deoxycytidine => 2'-deoxyuridine + ammonium (EC 3.5.4.5; CYTIDEAM-RXN)
   enzyme: Cytidine deaminase, encoded by cdd (PPHIGDPK_02319)
2. 2'-deoxyuridine + ATP => H+ + dUMP + ADP (EC 2.7.1.145, 2.7.1.21; DURIDKI-RXN)
   enzyme: Thymidine kinase, encoded by tdk (PPHIGDPK_00495)
3. a 5,10-methylenetetrahydrofolate + dUMP => dTMP + a 7,8-dihydrofolate (EC 2.1.1.45; THYMIDYLATESYN-RXN)
   enzyme: Thymidylate synthase, encoded by thyA (PPHIGDPK_02213)
4. thymidine + ATP => H+ + dTMP + ADP (EC 2.7.1.145, 2.7.1.21; THYKI-RXN)
   enzyme: Thymidine kinase, encoded by tdk (PPHIGDPK_00495)
5. 2'-deoxycytidine + a nucleoside triphosphate => dCMP + a nucleoside diphosphate + H+ (EC 2.7.1.74; DEOXYCYTIDINE-KINASE-RXN)
   no enzyme is linked to this step in the database
   follows step 1
[pyrimidine deoxyribonucleotide phosphorylation]
6. ATP + dCMP => ADP + dCDP (EC 2.7.4.25, 2.7.4.14, 2.7.4.13; RXN-7913)
   enzyme: Cytidylate kinase, encoded by cmk (PPHIGDPK_00389)
7. ATP + dCDP => ADP + dCTP (EC 2.7.4.6; DCDPKIN-RXN)
   no enzyme is linked to this step in the database
8. ATP + dTMP => ADP + dTDP (EC 2.7.4.12, 2.7.4.13, 2.7.4.9; DTMPKI-RXN)
   enzyme: Thymidylate kinase, encoded by tmk_2 (PPHIGDPK_01566), tmk_1 (PPHIGDPK_00942)
9. ATP + dTDP => ADP + dTTP (EC 2.7.4.6; DTDPKIN-RXN)
   no enzyme is linked to this step in the database

Genes (6): cdd, tdk, thyA, cmk, tmk_2, tmk_1

Identifier: PWY-7200
Pathway class: Pyrimidine Nucleotide Salvage
Sub-pathways: pyrimidine deoxyribonucleosides salvage; pyrimidine deoxyribonucleotide phosphorylation
Evidence: computational
